One subsystem of Gut microbiome atlas model msp_1732, a genome-scale metabolic model of unclassified Prevotella (metagenomic species pangenome msp_1732): 9 reactions.
The model file names no subsystems; reactions are grouped by the subsystem or pathway that their identifiers have in BiGG, VMH, KEGG or MetaCyc, so a group may be only a fragment of its pathway.

reaction | equation | compartment | EC | gene rule | PMID
UDP-N-acetylmuramoyl-L-alanyl-D-glutamyl-L-lysine:alanyl-D-alanine | ATP + Ala-Ala + UDP-N-acetylmuramoyl-L-alanyl-D-glutamyl-L-lysine => ADP + Phosphate + H+ + UDP-N-acetylmuramoyl-L-alanyl-D-glutamyl-L-lysyl-D-alanyl-D-alanine | cytosol | 6.3.2.10 | - | -
UDP-N-acetylmuramoyl-L-alanyl-D-glutamyl-L-lysine:alanyl-D-alanine | ATP + Ala-Ala + UDP-N-acetylmuramoyl-L-alanyl-gamma-D-glutamyl-L-lysine => ADP + Phosphate + H+ + UDPMurAc(oyl-L-Ala-D-gamma-Glu-L-Lys-D-Ala-D-Ala) | cytosol | 6.3.2.10 | - | -
UDPMurAc(oyl-L-Ala-D-gamma-Glu-L-Lys-D-Ala-D-Ala):undecaprenyl- | Undecaprenylphosphate + UDPMurAc(oyl-L-Ala-D-gamma-Glu-L-Lys-D-Ala-D-Ala) <=> UMP + MurAc(oyl-L-Ala-D-gamma-Glu-L-Lys-D-Ala-D-Ala)-diphospho- undecaprenol | cytosol | 2.7.8.13 | - | -
UDPMurAc(oyl-L-Ala-D-gamma-Glu-L-Lys-D-Ala-D-Ala):undecaprenyl- | Undecaprenylphosphate + UDP-N-acetylmuramoyl-L-alanyl-D-glutamyl-6-carboxy-L-lysyl-D-alanyl- D-alanine <=> UMP + Undecaprenyl-diphospho-N-acetylmuramoyl-L-alanyl-D-glutamyl-meso-2-6-diaminopimeloyl-D-alanyl-D-alanine | cytosol | 2.7.8.13 | - | -
UDP-N-acetylglucosamine-N-acetylmuramyl-(pentapeptide)pyrophosphoryl-undecaprenol N-acetylglucosamine transferase | UDP-N-acetylglucosamine + Undecaprenyl-diphospho-N-acetylmuramoyl-L-alanyl-D-glutamyl-meso-2-6-diaminopimeloyl-D-alanyl-D-alanine <=> UDP + Undecaprenyl-diphospho-N-acetylmuramoyl--N-acetylglucosamine-L-ala-D-glu-meso-2-6-diaminopimeloyl-D-ala-D-ala | cytosol | 2.4.1.227 | - | -
UDP-N-acetylglucosamine-N-acetylmuramyl-(pentapeptide)pyrophosphoryl-undecaprenol N-acetylglucosamine transferase | UDP-N-acetylglucosamine + MurAc(oyl-L-Ala-D-gamma-Glu-L-Lys-D-Ala-D-Ala)-diphospho- undecaprenol <=> UDP + Undecaprenyl-diphospho-N-acetylmuramoyl-(N-acetylglucosamine)-L-alanyl-gamma-D-glutamyl-L-lysyl-D-alanyl-D-alanine | cytosol | 2.4.1.227 | - | -
Undecaprenyl-diphospho-N-acetylmuramoyl-(N-acetylglucosamine)- | ATP + NH3 + Undecaprenyl-diphospho-N-acetylmuramoyl-(N-acetylglucosamine)-L-alanyl-gamma-D-glutamyl-L-lysyl-D-alanyl-D-alanine => ADP + Phosphate + H+ + Undecaprenyl-diphospho-N-acetylmuramoyl-(N-acetylglucosamine)-L-alanyl-D-isoglutaminyl-L-lysyl-D-alanyl-D-alanine | cytosol | 6.3.1.2 | - | -
ATP:undecaprenol phosphotransferase | ATP + Undecaprenol => ADP + Undecaprenylphosphate | cytosol | 2.7.1.66 | - | -
Undecaprenyl-diphosphate phosphohydrolase | H2O + Bactoprenyl diphosphate => Phosphate + H+ + Undecaprenylphosphate | cytosol | 3.6.1.27 | - | -

Subsystem: Peptidoglycan biosynthesis